# KN540599.1_FG002 targets

Organism: Oryza longistaminata
Source: PlantRegMap
Method: promoter motif matches that lie in conserved elements or pass the FunTFBS conservation filter

Targets with a functional binding site (FunTFBS) (15):
KN538714.1_FG048, KN538746.1_FG034, KN538746.1_FG037, KN538855.1_FG014, KN538858.1_FG007, KN539070.1_FG004, KN539179.1_FG006, KN539271.1_FG013, KN539291.1_FG017, KN539728.1_FG010, KN539743.1_FG009, KN539919.1_FG005, KN540240.1_FG004, KN540429.1_FG001, KN541452.1_FG002

Targets with a motif in a conserved element (39):
KN540283.1_FG008, KN538684.1_FG201, KN540608.1_FG003, KN542354.1_FG002, KN539637.1_FG005, KN538705.1_FG034, KN539829.1_FG014, KN539627.1_FG003, KN539701.1_FG004, KN538921.1_FG015, KN540183.1_FG003, KN540496.1_FG002, KN540007.1_FG002, KN538833.1_FG015, KN539983.1_FG003, KN538806.1_FG017, KN539465.1_FG010, KN541644.1_FG002, KN538867.1_FG002, KN538684.1_FG189, KN539463.1_FG008, KN538682.1_FG074, KN540304.1_FG002, KN538710.1_FG013, KN543056.1_FG001,
KN538692.1_FG075, KN539759.1_FG004, KN539039.1_FG007, KN539061.1_FG009, KN539558.1_FG005, KN539183.1_FG015, KN539288.1_FG002, KN539823.1_FG004, KN538708.1_FG057, KN539073.1_FG002, KN538695.1_FG073, KN539485.1_FG002, KN539099.1_FG007, KN538897.1_FG017
